Nitrotoluene degradation in Mycobacterium sherrisii
Subsystem of 243061.5 (emmamglass/ProbioticsAndWomensHealth), a genome-scale metabolic model of Mycobacterium sherrisii. It holds 4 reactions and 3 genes.
The model file names no subsystems; reactions are grouped by the subsystem or pathway that their identifiers have in BiGG, VMH, KEGG or MetaCyc, so a group may be only a fragment of its pathway.
The model names genes by KEGG entries, such as mfj:MFLOJ_40720. These are probably homologs, not this organism's own genes.

reaction | equation | compartment | EC | gene rule | PMID
rxn07826_c: acetyl-CoA:2,4-diamino-6-nitrotoluene N-acetyltransferase | 2,4-Diamino-6-nitrotoluene + Acetyl-CoA -> 4-Acetamido-2-amino-6-nitrotoluene + CoA | cytosol | 2.3.1.5 | mfj:MFLOJ_40720 | -
rxn07804_c: rxn07804 | Trinitrotoluene + 2 NADPH + 2 H+ <-> 4-Hydroxylamino-2,6-dinitrotoluene + H2O + 2 NADP | cytosol | 1.-.-.- | mfj:MFLOJ_08050 or pmeg:FNZ07_14645 | -
rxn07807_c: rxn07807 | 2 NADH + 2 H+ + Trinitrotoluene <-> H2O + 2 NAD + 4-Hydroxylamino-2,6-dinitrotoluene | cytosol | 1.-.-.- | mfj:MFLOJ_08050 or pmeg:FNZ07_14645 | -
rxn07832_c: rxn07832 | 2 NADH + 2 H+ + Trinitrotoluene <-> 2-Hydroxylamino-4,6-dinitrotoluene + H2O + 2 NAD | cytosol | 1.-.-.- | mfj:MFLOJ_08050 or pmeg:FNZ07_14645 | -